Organism: Aurantiacibacter marinus. Proteins placed by automatic annotation (unreviewed entries).

Member: pyruvate, water dikinase (EC 2.7.9.2). Genes: AAV99_12690 (A0A0H0XRM9)
  pyruvate + ATP + H2O = phosphoenolpyruvate + AMP + phosphate + 2 H(+) [RHEA:11364]
Member: glucose-6-phosphate isomerase (EC 5.3.1.9). Genes: pgi (AAV99_10160, A0A0H0XLA4)
  alpha-D-glucose 6-phosphate = beta-D-fructose 6-phosphate [RHEA:11816]
Member: triose-phosphate isomerase (EC 5.3.1.1). Genes: tpiA (AAV99_09650, A0A0H0XNN3)
  D-glyceraldehyde 3-phosphate = dihydroxyacetone phosphate [RHEA:18585]
Member: phosphoenolpyruvate carboxykinase (ATP) (EC 4.1.1.49). Genes: pckA (AAV99_11285, A0A0H0XSG0)
  oxaloacetate + ATP = phosphoenolpyruvate + ADP + CO2 [RHEA:18617]

Pathway: gluconeogenesis (carbohydrate biosynthesis) in Aurantiacibacter marinus.
